Inositol 1,4,5-trisphosphate receptor type 1 (Inositol 1,4,5-trisphosphate receptor, Itp-r83A, UniProt Q9VNC8)

Organism: Drosophila melanogaster
Copies in the complex: 4

Transport
Calcium: Endoplasmic Reticulum => Cytoplasm; transporter in Endoplasmic Reticulum Membrane
Calcium: Endoplasmic Reticulum => Cardiomyocyte, Cytosol; transporter in Endoplasmic Reticulum

Regulation
Inositol 1,4,5-trisphosphate activates (+) Inositol 1,4,5-trisphosphate receptor type 1

Function
Receptor for inositol 1,4,5-trisphosphate, a second messenger that mediates the release of intracellular calcium. May be involved in visual and olfactory transduction, and myoblast proliferation.